# Dapk2
Organism: Rattus norvegicus (translated from human by orthology)
Modification: phosphorylation
Evidence: text mining, prediction, high-throughput screens or automatic expansion of pathway diagrams; not curated as such by hand; the effect may be indirect

Proteins and sites reported downstream:
Becn1: Thr117 [REACH, Sparser; PMID 29717115, 30167079, 31116076]
NP+001127971: Ser859 [RLIMS-P; PMID 25361081]